Methylglyoxal degradation in Pseudoalteromonas ruthenica

Class: Secondary metabolite metabolism. Proteins placed by automatic annotation (unreviewed entries).

Sub-pathway: (R)-lactate from methylglyoxal
Step 1 of 2: lactoylglutathione lyase (EC 4.4.1.5). Genes: TW72_17740 (A0A0F4PLV9)
  (R)-S-lactoylglutathione = methylglyoxal + glutathione [RHEA:19069]
Step 2 of 2: hydroxyacylglutathione hydrolase (EC 3.1.2.6). Genes: gloB (TW72_17355, A0A0F4PM29)
  an S-(2-hydroxyacyl)glutathione + H2O = a 2-hydroxy carboxylate + glutathione + H(+) [RHEA:21864]
